7,8-dihydroneopterin triphosphate biosynthesis in Novosphingobium kunmingense

Class: Cofactor biosynthesis. Proteins placed by automatic annotation (unreviewed entries).

Sub-pathway: 7,8-dihydroneopterin triphosphate from GTP
Step 1 of 1: GTP cyclohydrolase I (EC 3.5.4.16). Genes: folE (B0I00_0878, A0A2N0I3C4)
  GTP + H2O = 7,8-dihydroneopterin 3'-triphosphate + formate + H(+) [RHEA:17473]
